A KEGG organism pathway
Organism: Ursus maritimus (polar bear) (Eukaryotes > Animals > Mammals > Carnivora)
Derived from the reference map by orthology, which does not show that the pathway is active here.

Interactions and regulation (reference wiring, genes placed by orthology)
Prostaglandin E2 activates PTGER2/PTGER4.
PTGER2/PTGER4 activates 103670935 [GNAS]/103670936 [GNAS].
103670935 [GNAS]/103670936 [GNAS] activates ADCY1 group (ADCY1, ADCY2, ADCY3, ADCY4, ADCY5, ADCY6, ADCY7, ADCY8, ADCY9).
ADCY1 group activates 3',5'-Cyclic AMP.
3',5'-Cyclic AMP activates PRKACB/PRKACA.
PRKACB/PRKACA activates TRPV1 by phosphorylation.
PRKACB/PRKACA indirectly activates TRPV4.
PRKACB/PRKACA indirectly inhibits TRPM8.
Serotonin activates HTR2B/HTR2A/HTR2C.
HTR2B/HTR2A/HTR2C activates GNAQ.
GNAQ activates PLA2G4A group (PLA2G4A, PLA2G4E, PLA2G4F, PLA2G4D, PLA2G6) and PLCB1 group (PLCB1, PLCB4, PLCB3, 103673552 [PLCB], 121099746 [PLCB]).
PLA2G4A group activates Arachidonate.
PLCB1 group activates D-myo-Inositol 1,4,5-trisphosphate and Diacylglycerol.
D-myo-Inositol 1,4,5-trisphosphate activates ITPR1/ITPR2/ITPR3.
Diacylglycerol activates PRKCE.
PRKCE activates PPP1CC/PPP1CB/PPP1CA and TRPV1.
PRKCE activates TRPA1 by phosphorylation.
PPP1CC/PPP1CB/PPP1CA inhibits TRPM8 by dephosphorylation.
KNG1 activates BDKRB1/BDKRB2.
BDKRB1/BDKRB2 activates GNAQ.
PLA2G4A group activates Arachidonate/(5Z,7E,9E,14Z,17Z)-Icosapentaenoate and Lysophospholipid.
Arachidonate/(5Z,7E,9E,14Z,17Z)-Icosapentaenoate inhibits TRPM8.
Lysophospholipid activates TRPM8.
5,6-EET/8,9-EET activates TRPV4.
103663553 [F2RL1] activates GNAQ.
Diacylglycerol activates PRKCA group (PRKCA, PRKCB, PRKCG, PRKCD, PRKCE, PRKCH, PRKCQ).
PRKCA group activates TRPV4 by phosphorylation.
Histamine activates HRH1.
HRH1 activates GNAQ.
ATP activates P2RY2.
P2RY2 activates GNAQ.
Calcium cation activates PRKCE and TRPA1.
12(S)-HPETE activates TRPV1.
H+ activates TRPV1 and ASIC1 group (ASIC1, ASIC2, ASIC3, ASIC4, ASIC5).
Calcium cation activates TRPV1 and CALM3 group (CALM3, CALM1, CALM2, CALML3, CALML4, CALML6, 103676238 [CALM]).
CALM3 group activates CAMK2D group (CAMK2D, CAMK2A, CAMK2G, CAMK2B).
CAMK2D group activates TRPV1 by phosphorylation.
Capsaicin activates TRPV1.
12(S)-HPETE/15(S)-HPETE/5(S)-HETE activates TRPV1.
Phorbol activates TRPV4.
IL1B activates IL1R1/IL1RAP.
IL1R1/IL1RAP indirectly activates MAP2K3/MAP2K6.
MAP2K3/MAP2K6 activates MAPK14 group (MAPK14, MAPK13, MAPK11, MAPK12, MAPK8, MAPK10, MAPK9).
MAPK14 group indirectly activates TRPV1.
Resiniferatoxin activates TRPV1.
N-Arachidonyldopamine activates TRPV1.
Anandamide activates TRPV1.
Ethanol activates TRPV1.
IGF1 activates TRPV2.
(-)-Menthol activates TRPM8.
Icilin activates TRPM8.
1,8-Cineole activates TRPM8.
Cinnamaldehyde activates TRPA1.
Allyl isothiocyanate activates TRPA1.
Allicin activates TRPA1.
PLCG1/PLCG2 activates Diacylglycerol and D-myo-Inositol 1,4,5-trisphosphate.
PRKCE activates TRPV1 by phosphorylation.
PIK3CD group (PIK3CD, PIK3CA, PIK3CB, PIK3R1, PIK3R3, PIK3R2) activates PRKCD.
PRKCD activates SRC.
SRC activates TRPV1 by phosphorylation.
TRPV1 indirectly activates TRPV1.
(+)-Camphor/(-)-Camphor activates TRPV3.
2-Aminoethyl diphenylborinate activates TRPV3.
Icilin activates TRPA1.

Genes
CALM3 (103657204): calmodulin-3 [K02183]
ASIC5 (103658101): acid-sensing ion channel 5 [K04832]
MAP2K3 (103658475): dual specificity mitogen-activated protein kinase kinase 3 [K04432; EC 2.7.12.2]
TRPV2 (103658520): transient receptor potential cation channel subfamily V member 2 isoform X1 [K04971]
103659697: cytochrome P450 2C23-like [K07413; EC 1.14.14.1]
ALOX12 (103660455): polyunsaturated fatty acid lipoxygenase ALOX12 isoform X1 [K00458; EC 1.13.11.31]
ASIC3 (103660956): acid-sensing ion channel 3 isoform X1 [K04830]
PPP1CC (103661277): serine/threonine-protein phosphatase PP1-gamma catalytic subunit [K06269; EC 3.1.3.16]
ADCY8 (103661704): adenylate cyclase type 8 [K08048; EC 4.6.1.1]
CAMK2D (103661761): calcium/calmodulin-dependent protein kinase type II subunit delta isoform X3 [K04515; EC 2.7.11.17]
PLCG2 (103662093): 1-phosphatidylinositol 4,5-bisphosphate phosphodiesterase gamma-2 isoform X1 [K05859; EC 3.1.4.11]
TRPM8 (103662653): transient receptor potential cation channel subfamily M member 8 [K04983]
HTR2B (103662679): 5-hydroxytryptamine receptor 2B [K04157]
ASIC4 (103662873): acid-sensing ion channel 4 isoform X1 [K04831]
PRKACB (103662972): cAMP-dependent protein kinase catalytic subunit beta isoform X1 [K04345; EC 2.7.11.11]
103663082: cytochrome P450 2J2 [K07418; EC 1.14.14.1, 1.14.14.73, 1.14.14.74, 1.14.14.75]
GNAQ (103663281): guanine nucleotide-binding protein G(q) subunit alpha [K04634]
103663553: proteinase-activated receptor 2 isoform X3 [K04234]
PIK3R1 (103663617): phosphatidylinositol 3-kinase regulatory subunit alpha isoform X3 [K02649]
CAMK2A (103664598): calcium/calmodulin-dependent protein kinase type II subunit alpha [K04515; EC 2.7.11.17]
PTGER4 (103664680): prostaglandin E2 receptor EP4 subtype [K04261]
ITPR2 (103665275): inositol 1,4,5-trisphosphate receptor type 2 [K04959]
MAPK14 (103665451): mitogen-activated protein kinase 14 isoform X1 [K04441; EC 2.7.11.24]
MAPK13 (103665538): mitogen-activated protein kinase 13 [K04441; EC 2.7.11.24]
ITPR3 (103665553): inositol 1,4,5-trisphosphate receptor type 3 [K04960]
MAP2K6 (103665687): dual specificity mitogen-activated protein kinase kinase 6 [K04433; EC 2.7.12.2]
PRKCA (103665907): protein kinase C alpha type isoform X1 [K02677; EC 2.7.11.13]
PIK3CD (103666874): phosphatidylinositol 4,5-bisphosphate 3-kinase catalytic subunit delta isoform [K00922; EC 2.7.1.153]
TRPV1 (103667135): transient receptor potential cation channel subfamily V member 1 [K05222]
TRPV3 (103667136): transient receptor potential cation channel subfamily V member 3 isoform X1 [K04972]
ASIC2 (103667269): acid-sensing ion channel 2 isoform X2 [K04828]
MAPK8 (103667893): mitogen-activated protein kinase 8 isoform X1 [K04440; EC 2.7.11.24]
CAMK2G (103668027): calcium/calmodulin-dependent protein kinase type II subunit gamma isoform X1 [K04515; EC 2.7.11.17]
ADCY9 (103668547): adenylate cyclase type 9 [K08049; EC 4.6.1.1]
PLA2G4A (103668635): cytosolic phospholipase A2 isoform X1 [K16342; EC 3.1.1.4]
PRKCB (103668895): LOW QUALITY PROTEIN: protein kinase C beta type [K19662; EC 2.7.11.13]
NGF (103669449): beta-nerve growth factor [K02582]
HRH1 (103669552): histamine H1 receptor [K04149]
ITPR1 (103669597): inositol 1,4,5-trisphosphate receptor type 1 [K04958]
BDKRB2 (103669660): B2 bradykinin receptor [K03916]
PLCG1 (103669754): 1-phosphatidylinositol 4,5-bisphosphate phosphodiesterase gamma-1 isoform X1 [K01116; EC 3.1.4.11]
SRC (103669776): proto-oncogene tyrosine-protein kinase Src [K05704; EC 2.7.10.2]
CALM1 (103670304): calmodulin-1 isoform X1 [K02183]
IL1R1 (103670641): interleukin-1 receptor type 1 isoform X1 [K04386]
103670742: cytochrome P450 4A6 [K07425; EC 1.14.14.80]
103670756: cytochrome P450 2C21 [K07413; EC 1.14.14.1]
PIK3R3 (103670766): phosphatidylinositol 3-kinase regulatory subunit gamma [K02649]
103670935: guanine nucleotide-binding protein G(s) subunit alpha [K04632]
103670936: guanine nucleotide-binding protein G(s) subunit alpha [K04632]
PRKCE (103671225): protein kinase C epsilon type [K18050; EC 2.7.11.13]
CALM2 (103671240): calmodulin-2 [K02183]
IL1B (103671495): interleukin-1 beta isoform X2 [K04519]
ADCY3 (103671685): adenylate cyclase type 3 [K08043; EC 4.6.1.1]
PPP1CB (103671909): serine/threonine-protein phosphatase PP1-beta catalytic subunit [K06269; EC 3.1.3.16]
PRKCH (103672479): protein kinase C eta type isoform X1 [K18051; EC 2.7.11.13]
PTGER2 (103672874): prostaglandin E2 receptor EP2 subtype [K04259]
PRKCG (103672914): protein kinase C gamma type [K19663; EC 2.7.11.13]
PLA2G4E (103673432): cytosolic phospholipase A2 epsilon [K16342; EC 3.1.1.4]
PLA2G4F (103673531): cytosolic phospholipase A2 zeta [K16342; EC 3.1.1.4]
PLA2G4D (103673532): cytosolic phospholipase A2 delta [K16342; EC 3.1.1.4]
103673552: 1-phosphatidylinositol 4,5-bisphosphate phosphodiesterase beta-2 [K05858; EC 3.1.4.11]
BDKRB1 (103673646): B1 bradykinin receptor [K03915]
ADCY7 (103673916): adenylate cyclase type 7 isoform X1 [K08047; EC 4.6.1.1]
MAPK11 (103674004): mitogen-activated protein kinase 11 [K04441; EC 2.7.11.24]
MAPK12 (103674115): mitogen-activated protein kinase 12 [K04441; EC 2.7.11.24]
PLCB1 (103674425): 1-phosphatidylinositol 4,5-bisphosphate phosphodiesterase beta-1 isoform X1 [K05858; EC 3.1.4.11]
PLCB4 (103674426): 1-phosphatidylinositol 4,5-bisphosphate phosphodiesterase beta-4 [K05858; EC 3.1.4.11]
ADCY1 (103674675): adenylate cyclase type 1 [K08041; EC 4.6.1.1]
CAMK2B (103674683): calcium/calmodulin-dependent protein kinase type II subunit beta isoform X1 [K04515; EC 2.7.11.17]
PRKCD (103674744): protein kinase C delta type isoform X1 [K06068; EC 2.7.11.13]
PIK3R2 (103675162): phosphatidylinositol 3-kinase regulatory subunit beta [K02649]
ASIC1 (103675470): acid-sensing ion channel 1 isoform X1 [K04829]
ADCY6 (103675618): adenylate cyclase type 6 [K08046; EC 4.6.1.1]
IL1RAP (103676019): interleukin 1 receptor accessory protein [K04723]
KNG1 (103676052): kininogen-1 isoform X1 [K03898]
PIK3CA (103676125): phosphatidylinositol 4,5-bisphosphate 3-kinase catalytic subunit alpha isoform [K00922; EC 2.7.1.153]
103676238: calmodulin [K02183]
CALML3 (103676239): calmodulin-like protein 3 [K02183]
PRKCQ (103676251): protein kinase C theta type isoform X1 [K18052; EC 2.7.11.13]
IGF1 (103676495): insulin-like growth factor I isoform X1 [K05459]
PLA2G6 (103676531): 85/88 kDa calcium-independent phospholipase A2 isoform X1 [K16343; EC 3.1.1.4]
MAPK10 (103676947): mitogen-activated protein kinase 10 isoform X1 [K04440; EC 2.7.11.24]
HTR2A (103677593): 5-hydroxytryptamine receptor 2A isoform X1 [K04157]
P2RY2 (103678112): P2Y purinoceptor 2 [K04269]
TRPV4 (103678292): transient receptor potential cation channel subfamily V member 4 [K04973]
PIK3CB (103678592): phosphatidylinositol 4,5-bisphosphate 3-kinase catalytic subunit beta isoform isoform X1 [K00922; EC 2.7.1.153]
ADCY5 (103678826): adenylate cyclase type 5 [K08045; EC 4.6.1.1]
CALML4 (103679049): calmodulin-like protein 4 isoform X3 [K02183]
ADCY2 (103679250): adenylate cyclase type 2 [K08042; EC 4.6.1.1]
ADCY4 (103679331): adenylate cyclase type 4 isoform X2 [K08044; EC 4.6.1.1]
PLCB3 (103679549): 1-phosphatidylinositol 4,5-bisphosphate phosphodiesterase beta-3 [K05858; EC 3.1.4.11]
PPP1CA (103679611): serine/threonine-protein phosphatase PP1-alpha catalytic subunit [K06269; EC 3.1.3.16]
HTR2C (103679732): 5-hydroxytryptamine receptor 2C [K04157]
MAPK9 (103679990): mitogen-activated protein kinase 9 isoform X1 [K04440; EC 2.7.11.24]
TRPA1 (103681282): transient receptor potential cation channel subfamily A member 1 [K04984]
CALML6 (103682041): calmodulin-like protein 6 [K02183]
PRKACA (103682183): cAMP-dependent protein kinase catalytic subunit alpha [K04345; EC 2.7.11.11]
121099746: 1-phosphatidylinositol 4,5-bisphosphate phosphodiesterase beta-2 isoform X1 [K05858; EC 3.1.4.11]

Compounds on the reference map, across all species
ATP; Calcium cation; H+; Diacylglycerol; Arachidonate; Histamine; (-)-Menthol; Ethanol; 3',5'-Cyclic AMP; Prostaglandin E2; Serotonin; (+)-Camphor; (-)-Camphor; Cinnamaldehyde; D-myo-Inositol 1,4,5-trisphosphate; Sodium cation; Leukotriene B4; (15S)-15-Hydroxy-5,8,11-cis-13-trans-eicosatetraenoate; 5(S)-HETE; 12(S)-HPETE; 15(S)-HPETE; Lysophospholipid; Capsaicin; Allicin; Phorbol; Resiniferatoxin; 1,8-Cineole; Anandamide; (5Z,7E,9E,14Z,17Z)-Icosapentaenoate; N-Arachidonyldopamine; 5,6-EET; 8,9-EET; Allyl isothiocyanate; Icilin; 2-Aminoethyl diphenylborinate

Name of this pathway: Inflammatory mediator regulation of TRP channels - Ursus maritimus (polar bear)
KEGG pathway umr04750
Class: Organismal Systems > Sensory system

The TRP channels that exhibit a unique response to temperature have been given the name thermo-TRPs. Among all thermo- TRP channels, TRPV1-4, TRPM8, and TRPA1 are expressed in subsets of nociceptive dorsal root ganglion (DRG) neuron cell bodies including their peripheral and central projections. These channels can be modulated indirectly by inflammatory mediators such as PGE2, bradykinin, ATP, NGF, and proinflammatory cytokines that are generated during tissue injury. While the noxious heat receptor TRPV1 is sensitized (that is, their excitability can be increased) by post-translational modifications upon activation of G-protein coupled receptors (GPCRs) or tyrosine kinase receptors, the receptors for inflammatory mediators, the same action appears to mainly desensitize TRPM8, the main somatic innocuous cold sensor. This aforementioned sensitization could allow the receptor to become active at body temperature, so it not only contributes toward thermal hypersensitivity but also is possibly a substrate for ongoing persistent pain.

Related pathways
Arachidonic acid metabolism; MAPK signaling pathway; Calcium signaling pathway
